AGORA2 Bacteroides stercoris ERR2230062: Valine, leucine, and isoleucine metabolism
Organism: Bacteroides stercoris ERR2230062
22 reactions and 11 genes.

1. (R)-2,3-Dihydroxy-3-methylpentanoate:NADP+ oxidoreductase, EC 1.1.1.86
   (R)-2,3-Dihydroxy-3-methylpentanoate + Nicotinamide adenine dinucleotide phosphate <=> (R)-3-Hydroxy-3-methyl-2-oxopentanoate + proton + Nicotinamide adenine dinucleotide phosphate - reduced  (cytosol)
   Genes: ERR2230062.contigs.RAST.CDS.2192

2. (S)-2-Aceto-2-hydroxybutanoate isomerase, EC 1.1.1.86, 5.4.99.3
   (S)-2-Aceto-2-hydroxybutanoate <=> (R)-3-Hydroxy-3-methyl-2-oxopentanoate  (cytosol)
   Genes: ERR2230062.contigs.RAST.CDS.2192

3. dihydroxy-acid dehydratase (2,3-dihydroxy-3-methylbutanoate), EC 4.2.1.9
   (R)-2,3-Dihydroxy-3-methylbutanoate => 3-methyl-2-oxobutanoate + Water  (cytosol)
   Genes: ERR2230062.contigs.RAST.CDS.2196

4. 3-methyl-2-oxobutanoate synthase, EC 2.3.3.13, 4.1.3.12
   3-Carboxy-3-hydroxy-4-methylpentanoate + Coenzyme A + proton <=> 3-methyl-2-oxobutanoate + Acetyl-CoA + Water  (cytosol)
   Genes: ERR2230062.contigs.RAST.CDS.1222

5. Valine Transaminase, EC 2.6.1.42, 2.6.1.6
   2-Oxoglutarate + L-valine <=> 3-methyl-2-oxobutanoate + L-glutamate  (cytosol)
   Genes: ERR2230062.contigs.RAST.CDS.2726

6. Isoleucine Transaminase, EC 2.6.1.42
   2-Oxoglutarate + L-isoleucine <=> 3-methyl-2-oxopentanoate + L-glutamate  (cytosol)
   Genes: ERR2230062.contigs.RAST.CDS.2726

7. 2-oxoisovalerate dehydrogenase (acylating; 3-methyl-2-oxopentanoate), EC 1.2.1.25
   3-methyl-2-oxopentanoate + Coenzyme A + Nicotinamide adenine dinucleotide => 2-methylbutanoyl-CoA(4-) + Carbon dioxide + Nicotinamide adenine dinucleotide - reduced  (cytosol)

8. Leucine Transaminase, EC 2.6.1.42, 2.6.1.6, 2.6.1.67
   2-Oxoglutarate + L-leucine <=> 4-methyl-2-oxopentanoate + L-glutamate  (cytosol)
   Genes: ERR2230062.contigs.RAST.CDS.2726

9. 2-oxoisovalerate dehydrogenase (acylating; 4-methyl-2-oxopentaoate), EC 1.2.1.25
   4-methyl-2-oxopentanoate + Coenzyme A + Nicotinamide adenine dinucleotide <=> Carbon dioxide + Isovaleryl-CoA + Nicotinamide adenine dinucleotide - reduced  (cytosol)

10. Dihydroxy-acid dehydratase (2,3-dihydroxy-3-methylpentanoate), EC 4.2.1.9
   (R)-2,3-Dihydroxy-3-methylpentanoate => 3-methyl-2-oxopentanoate + Water  (cytosol)
   Genes: ERR2230062.contigs.RAST.CDS.2196

11. 3-isopropylmalate dehydrogenase (EC 1.1.1.85)
   3-Carboxy-2-hydroxy-4-methylpentanoate + Nicotinamide adenine dinucleotide <=> 3-Carboxy-4-methyl-2-oxopentanoate + proton + Nicotinamide adenine dinucleotide - reduced  (cytosol)
   Genes: ERR2230062.contigs.RAST.CDS.1217

12. 3-isopropylmalate dehydratase, EC 4.2.1.33
   3-Carboxy-2-hydroxy-4-methylpentanoate <=> 2-Isopropylmaleate + Water  (cytosol)
   Genes: ERR2230062.contigs.RAST.CDS.1220 or ERR2230062.contigs.RAST.CDS.1221 or (ERR2230062.contigs.RAST.CDS.1220 and ERR2230062.contigs.RAST.CDS.1221)

13. 2-isopropylmalate hydratase, EC 4.2.1.33
   2-Isopropylmaleate + Water <=> 3-Carboxy-3-hydroxy-4-methylpentanoate  (cytosol)
   Genes: ERR2230062.contigs.RAST.CDS.1220 or ERR2230062.contigs.RAST.CDS.1221 or (ERR2230062.contigs.RAST.CDS.1221 and ERR2230062.contigs.RAST.CDS.1220)

14. ketol-acid reductoisomerase (2,3-dihydroxy-3-methylbutanoate), EC 1.1.1.86
   (R)-2,3-Dihydroxy-3-methylbutanoate + Nicotinamide adenine dinucleotide phosphate <=> (S)-2-Acetolactate + proton + Nicotinamide adenine dinucleotide phosphate - reduced  (cytosol)
   Genes: ERR2230062.contigs.RAST.CDS.2192

15. 2-Acetolactate pyruvate-lyase (carboxylating), EC 2.2.1.6
   (S)-2-Acetolactate + Thiamine diphosphate <=> Hydroxy ethyl Thiamin diphosphate + Pyruvate  (cytosol)
   Genes: ERR2230062.contigs.RAST.CDS.2195 and ERR2230062.contigs.RAST.CDS.2194

16. (S)-2-Aceto-2-hydroxybutanoate pyruvate-lyase (carboxylating), EC 2.2.1.6
   2-Oxobutanoate + Hydroxy ethyl Thiamin diphosphate <=> (S)-2-Aceto-2-hydroxybutanoate + Thiamine diphosphate  (cytosol)
   Genes: ERR2230062.contigs.RAST.CDS.2194 and ERR2230062.contigs.RAST.CDS.2195

17. pyruvatethiamin diphosphate acetaldehydetransferase, EC 2.2.1.6
   proton + Pyruvate + Thiamine diphosphate => Carbon dioxide + Hydroxy ethyl Thiamin diphosphate  (cytosol)
   Genes: ERR2230062.contigs.RAST.CDS.2195 and ERR2230062.contigs.RAST.CDS.2194

18. (S)-2-Acetolactate isomerase, EC 5.4.99.3, 1.1.1.86
   (S)-2-Acetolactate <=> 2-Oxo-3-hydroxyisovalerate  (cytosol)
   Genes: ERR2230062.contigs.RAST.CDS.2192

19. ketol-acid reductoisomerase (2,3-dihydroxy-3-methylbutanoate), EC 1.1.1.86
   (R)-2,3-Dihydroxy-3-methylbutanoate + Nicotinamide adenine dinucleotide phosphate <=> 2-Oxo-3-hydroxyisovalerate + proton + Nicotinamide adenine dinucleotide phosphate - reduced  (cytosol)
   Genes: ERR2230062.contigs.RAST.CDS.2192

20. Leucine oxidation by gut bacteria
   2 Water + 3 L-leucine => Carbon dioxide + 2 Isocaproate + Isovalerate, 3-Methylbutanoate + 3 Ammonium  (cytosol)

21. Methylmalonyl Coenzyme A Decarboxylase, EC 4.1.1.9
   proton + (S)-methylmalonyl-CoA(5-) => Carbon dioxide + Propanoyl-CoA  (cytosol)
   Genes: ERR2230062.contigs.RAST.CDS.2869 or ERR2230062.contigs.RAST.CDS.2872

22. Valine oxidation by gut bacteria
   4 Water + 5 L-valine => Carbon dioxide + proton + 6 Isobutyrate, 2-Methylpropanoate + 5 Ammonium  (cytosol)

Genes: ERR2230062.contigs.RAST.CDS.2192, ERR2230062.contigs.RAST.CDS.1222, ERR2230062.contigs.RAST.CDS.2194, ERR2230062.contigs.RAST.CDS.2195, ERR2230062.contigs.RAST.CDS.2196, ERR2230062.contigs.RAST.CDS.2726, ERR2230062.contigs.RAST.CDS.1217, ERR2230062.contigs.RAST.CDS.1220, ERR2230062.contigs.RAST.CDS.1221, ERR2230062.contigs.RAST.CDS.2869, ERR2230062.contigs.RAST.CDS.2872